Organism: Durio zibethinus
Source: MapMan bin assignment (PLAZA 5.0)

Genes assigned to this bin (2):
- Duzib213G0398
- Duzib268G1229

MapMan bin: Nucleotide metabolism > pyrimidines > de novo biosynthesis > UMP synthase
Identifier: 6.2.1.5
Parent bin: Nucleotide metabolism > pyrimidines > de novo biosynthesis
